Phosphatidylethanolamine biosynthesis in Pararhodobacter aggregans

Class: Phospholipid metabolism. Proteins placed by automatic annotation (unreviewed entries).

Sub-pathway: phosphatidylethanolamine from CDP-diacylglycerol
Step 2 of 2: phosphatidylserine decarboxylase (EC 4.1.1.65). Genes: psd (DDE23_05420, A0A2T7UUU9)
  a 1,2-diacyl-sn-glycero-3-phospho-L-serine + H(+) = a 1,2-diacyl-sn-glycero-3-phosphoethanolamine + CO2 [RHEA:20828]
